Nitrogen metabolism in Methylophilus methylotrophus DSM 46235 ATCC 53528
Subsystem of EMBL GEMs Methylophilus methylotrophus DSM 46235 ATCC 53528, a genome-scale metabolic model of Methylophilus methylotrophus DSM 46235 ATCC 53528. It holds 6 reactions and 4 genes.
The model file names no subsystems; reactions are grouped by the subsystem or pathway that their identifiers have in BiGG, VMH, KEGG or MetaCyc, so a group may be only a fragment of its pathway.

1. Cyanate aminohydrolase (CYNTAH), EC 4.2.1.104
   Cyanate + 3 H+ + Bicarbonate → 2 CO2 + Ammonium  (cytosol)
   Genes: WP_018986417.1

2. Glutamate dehydrogenase (NAD) (GDH1), EC 1.4.1.3
   L-Glutamate + H2O + NAD+ ⇌ 2-Oxoglutarate + 2 H+ + NADH + Ammonia  (cytosol)

3. Carboxylic acid dissociation (H2CO3D)
   CO2 + H2O ⇌ Carbonic acid  (cytosol)
   Genes: WP_018986606.1

4. Nitric oxide dioxygenase (NODOy), EC 1.14.12.17
   NADPH + 2 Nitric oxide + 2 O2 → H+ + NADP+ + 2 Nitrate  (cytosol)
   Genes: WP_018987344.1

5. Ferredoxin-nitrate reductase (NAR_syn), EC 1.7.7.2
   2 H+ + Nitrate + 2 Reduced ferredoxin → H2O + Nitrite + 2 Oxidized ferredoxin  (cytosol)
   Genes: WP_018986406.1

6. Nitrite Reductase (Menaquinole-8, periplasm) (NTRIR4pp)
   3 Menaquinol 8 [cytosol] + 2 H+ [periplasm] + Nitrite [periplasm] → 3 Menaquinone 8 [cytosol] + 2 H2O [periplasm] + Ammonium [periplasm]